L-alanine degradation via transaminase pathway in Zootermopsis nevadensis

Class: Amino-acid degradation. Proteins placed by automatic annotation (unreviewed entries).

Sub-pathway: pyruvate from L-alanine
Step 1 of 1: alanine transaminase (EC 2.6.1.2). Genes: L798_13345 (A0A067QSN5)
  L-alanine + 2-oxoglutarate = pyruvate + L-glutamate [RHEA:19453]
